L-threonine biosynthesis in Gossypium harknessii

Class: Amino-acid biosynthesis. Proteins placed by automatic annotation (unreviewed entries).

Sub-pathway: L-threonine from L-aspartate
Step 1 of 5: aspartate kinase (EC 2.7.2.4). Genes: Gohar_016162 (A0A7J9G1X5)
  L-aspartate + ATP = 4-phospho-L-aspartate + ADP [RHEA:23776]
Step 4 of 5: homoserine kinase (EC 2.7.1.39). Genes: Gohar_009575 (A0A7J9GNB6)
  L-homoserine + ATP = O-phospho-L-homoserine + ADP + H(+) [RHEA:13985]
Step 5 of 5: threonine synthase (EC 4.2.3.1). Genes: Gohar_022659 (A0A7J9HAE4), Gohar_002430 (A0A7J9HKW0), Gohar_026200 (A0A7J9HS44)
  O-phospho-L-homoserine + H2O = L-threonine + phosphate [RHEA:10840]
